Organism: Mesorhizobium helmanticense. Proteins placed by automatic annotation (unreviewed entries).

Member: L-erythrulose-1-phosphate isomerase (EC 5.3.1.33). Genes: C9427_09090 (A0A2T4IYR0), tpiA (C9427_02885, A0A2T4J267)
  L-erythrulose 1-phosphate = D-erythrulose 4-phosphate [RHEA:49588]

Pathway: erythritol degradation (carbohydrate metabolism) in Mesorhizobium helmanticense.
